A KEGG organism pathway
Organism: Flagellimonas alginilytica (Prokaryotes > Bacteria > Bacteroidota > Flagellimonas)
Projected from a reference pathway through KEGG orthologs, so not all of it need apply to this organism.
Only part of this genome's gene assignments is listed here.

Reactions
  Acetyl-CoA <=> Acetoacetyl-CoA. 2 Acetyl-CoA <=> CoA + Acetoacetyl-CoA (R00238, EC 2.3.1.9). Catalysed by acetyl-CoA C-acetyltransferase: ABTP35_12980.
  Isopentenyl diphosphate <=> Dimethylallyl diphosphate (R01123, EC 5.3.3.2). Catalysed by isopentenyl-diphosphate Delta-isomerase: idi (ABTP35_11485).
  D-Glyceraldehyde 3-phosphate + Pyruvate <=> 1-Deoxy-D-xylulose 5-phosphate. Pyruvate + D-Glyceraldehyde 3-phosphate <=> 1-Deoxy-D-xylulose 5-phosphate + CO2 (R05636, EC 2.2.1.7). Catalysed by 1-deoxy-D-xylulose-5-phosphate synthase: ABTP35_07745.

This pathway is Terpenoid backbone biosynthesis - Flagellimonas alginilytica.
KEGG pathway faj00900
Class: Metabolism > Metabolism of terpenoids and polyketides

Terpenoids, also known as isoprenoids, are a large class of natural products consisting of isoprene (C5) units. There are two biosynthetic pathways, the mevalonate pathway and the non-mevalonate pathway or the MEP/DOXP pathway, for the terpenoid building blocks: isopentenyl diphosphate (IPP) and dimethylallyl diphosphate (DMAPP). The action of prenyltransferases then generates higher-order building blocks: geranyl diphosphate (GPP), farsenyl diphosphate (FPP), and geranylgeranyl diphosphate (GGPP), which are the precursors of monoterpenoids (C10), sesquiterpenoids (C15), and diterpenoids (C20), respectively. Condensation of these building blocks gives rise to the precursors of sterols (C30) and carotenoids (C40). The MEP/DOXP pathway is absent in higher animals and fungi, but in green plants the MEP/DOXP and mevalonate pathways co-exist in separate cellular compartments. The MEP/DOXP pathway, operating in the plastids, is responsible for the formation of essential oil monoterpenes and linalyl acetate, some sesquiterpenes, diterpenes, and carotenoids and phytol. The mevalonate pathway, operating in the cytosol, gives rise to triterpenes, sterols, and most sesquiterpenes.
